Pathway: Glycosphingolipid biosynthesis - globo and isoglobo series - Paramormyrops kingsleyae
KEGG pathway pki00603
Organism: Paramormyrops kingsleyae (Eukaryotes > Animals > Fishes > other Teleostei)
The steps and any description are KEGG's general ones. This genome's genes are matched to them by orthology.
Class: Metabolism > Glycan biosynthesis and metabolism

Reactions
Lactosylceramide => iGb3-Cer. UDP-D-galactose + Lactosylceramide <=> UDP + iGb3-Cer (R11320, EC 2.4.1.87). Catalysed by alpha-1,3-galactosyltransferase 2: 111857101, 111859140.
iGb4-Cer => (Gal)2 (GalNAc)2 (Glc)1 (Cer)1. UDP-N-acetyl-D-galactosamine + iGb4-Cer <=> UDP + G02977 (R11322, EC 2.4.1.88). Catalysed by globoside alpha-N-acetylgalactosaminyltransferase: 111839748, 111846635, 111846689, 111846766.
Globotriaosylceramide => Lactosylceramide. H2O + Globotriaosylceramide <=> D-Galactose + Lactosylceramide (R05961, EC 3.2.1.22). Catalysed by alpha-galactosidase: gla (111834969).
Globoside => Globotriaosylceramide. H2O + Globoside <=> N-Acetyl-D-galactosamine + Globotriaosylceramide (R05963, EC 3.2.1.52). Catalysed by hexosaminidase: hexb (111849898).
(Gal)4 (GalNAc)1 (Glc)1 (GlcNAc)1 (Cer)1 => (Gal)4 (GalNAc)1 (Glc)1 (GlcNAc)1 (LFuc)1 (Cer)1. GDP-L-fucose + G00103 <=> GDP + G00104 (R05904, EC 2.4.1.152). Catalysed by 4-galactosyl-N-acetylglucosaminide 3-alpha-L-fucosyltransferase: fut9a (111843009), 111849225.
Galactosylgloboside => Monosialylgalactosylgloboside. CMP-N-acetylneuraminate + Galactosylgloboside <=> CMP + Monosialylgalactosylgloboside (R05967, EC 2.4.3.2). Catalysed by beta-galactoside alpha-2,3-sialyltransferase (sialyltransferase 4A): st3gal1 (111843952); beta-galactoside alpha-2,3-sialyltransferase (sialyltransferase 4B): 111848054, st3gal2 (111851910).
Monosialylgalactosylgloboside => V3(NeuAc)2-Gb5Cer. Monosialylgalactosylgloboside + CMP-N-acetylneuraminate <=> V3(NeuAc)2-Gb5Cer + CMP (R13175, EC 2.4.3.8). Catalysed by alpha-N-acetylneuraminate alpha-2,8-sialyltransferase (sialyltransferase 8A): 111846118, 111846528.
Globoside => Forssman antigen. UDP-N-acetyl-D-galactosamine + Globoside <=> UDP + Forssman antigen (R05965, EC 2.4.1.88). Catalysed by globoside alpha-N-acetylgalactosaminyltransferase: 111839748, 111846635, 111846689, 111846766.
Forssman antigen => Globoside. H2O + Forssman antigen <=> N-Acetyl-D-galactosamine + Globoside (R05966, EC 3.2.1.49). Catalysed by alpha-N-acetylgalactosaminidase: naga (111851557).
